Glycine, serine and threonine metabolism - Neisseria elongata
KEGG pathway nel00260
Organism: Neisseria elongata (Prokaryotes > Bacteria > Betaproteobacteria > Neisseria)
Projected from a reference pathway through KEGG orthologs, so not all of it need apply to this organism.
Class: Metabolism > Amino acid metabolism

Serine is derived from 3-phospho-D-glycerate, an intermediate of glycolysis, and glycine is derived from serine. Threonine is an essential amino acid, which animals cannot synthesize. In bacteria and plants, threonine is derived from aspartate.

Threonine biosynthesis, aspartate => homoserine => threonine (module M00018, complete in this genome)
1. L-Aspartate => 4-Phospho-L-aspartate. ATP + L-Aspartate <=> ADP + 4-Phospho-L-aspartate (R00480, EC 2.7.2.4). Catalysed by aspartate kinase: NELON_02785.
2. 4-Phospho-L-aspartate => L-Aspartate 4-semialdehyde. L-Aspartate 4-semialdehyde + Orthophosphate + NADP+ <=> 4-Phospho-L-aspartate + NADPH + H+ (R02291, EC 1.2.1.11). Catalysed by aspartate-semialdehyde dehydrogenase: NELON_10970.
3. L-Aspartate 4-semialdehyde <=> L-Homoserine. L-Homoserine + NAD+ <=> L-Aspartate 4-semialdehyde + NADH + H+ (R01773, EC 1.1.1.3). Catalysed by homoserine dehydrogenase: NELON_04730. Alternatively: L-Homoserine + NADP+ <=> L-Aspartate 4-semialdehyde + NADPH + H+ (R01775, EC 1.1.1.3). Catalysed by homoserine dehydrogenase: NELON_04730.
4. L-Homoserine => O-Phospho-L-homoserine. ATP + L-Homoserine <=> ADP + O-Phospho-L-homoserine (R01771, EC 2.7.1.39). Catalysed by homoserine kinase type II: NELON_01935.
5. O-Phospho-L-homoserine => L-Threonine. O-Phospho-L-homoserine + H2O <=> L-Threonine + Orthophosphate (R01466, EC 4.2.3.1). Catalysed by threonine synthase: NELON_08190.

Serine biosynthesis, glycerate-3P => serine (module M00020, partly present)
1. 3-Phospho-D-glycerate <=> 3-Phosphonooxypyruvate. Reaction R01513. No gene is listed for this step.
2. 3-Phosphonooxypyruvate <=> O-Phospho-L-serine. O-Phospho-L-serine + 2-Oxoglutarate <=> 3-Phosphonooxypyruvate + L-Glutamate (R04173, EC 2.6.1.52). Catalysed by phosphoserine aminotransferase: NELON_02710.
3. O-Phospho-L-serine => L-Serine. O-Phospho-L-serine + H2O <=> L-Serine + Orthophosphate (R00582, EC 3.1.3.3). Catalysed by phosphoserine phosphatase: NELON_04115.

Further reactions
  Glycine <=> L-Serine. 5,10-Methylenetetrahydrofolate + Glycine + H2O <=> Tetrahydrofolate + L-Serine (R00945, EC 2.1.2.1). Catalysed by glycine hydroxymethyltransferase: glyA (NELON_09740).
  L-Serine => Pyruvate. L-Serine <=> Pyruvate + Ammonia (R00220, EC 4.3.1.19). Catalysed by threonine dehydratase: NELON_07955.
  Dihydrolipoylprotein => Lipoylprotein. Dihydrolipoylprotein + NAD+ <=> Lipoylprotein + NADH + H+ (R03815, EC 1.8.1.4). Catalysed by dihydrolipoyl dehydrogenase: NELON_06435, NELON_03260, NELON_09510.
  L-Allothreonine => L-2-Amino-3-oxobutanoic acid. L-Allothreonine + NADP+ <=> L-2-Amino-3-oxobutanoic acid + NADPH + H+ (R10851, EC 1.1.1.381). Catalysed by 3-hydroxy acid dehydrogenase / malonic semialdehyde reductase: NELON_07200.
  L-Threonine => 2-Oxobutanoate. L-Threonine <=> 2-Oxobutanoate + Ammonia (R00996, EC 4.3.1.19). Catalysed by threonine dehydratase: NELON_07955.
  L-Serine <=> D-Serine (R00589, EC 5.1.1.10). Catalysed by amino-acid racemase: NELON_05515.
  L-Serine => Phosphatidylserine. CDP-diacylglycerol + L-Serine <=> CMP + Phosphatidylserine (R01800, EC 2.7.8.8). Catalysed by CDP-diacylglycerol---serine O-phosphatidyltransferase: NELON_07045.
  L-Serine => L-Tryptophan. L-Serine + Indoleglycerol phosphate <=> L-Tryptophan + D-Glyceraldehyde 3-phosphate + H2O (R02722, EC 4.2.1.20). Catalysed by tryptophan synthase alpha chain: NELON_06770; tryptophan synthase beta chain: NELON_08785.
  D-Glycerate <=> Hydroxypyruvate. D-Glycerate + NAD+ <=> Hydroxypyruvate + NADH + H+ (R01388, EC 1.1.1.29). Catalysed by glycerate dehydrogenase: NELON_11255.
  2-Phospho-D-glycerate <=> 3-Phospho-D-glycerate (R01518, EC 5.4.2.11). Catalysed by 2,3-bisphosphoglycerate-dependent phosphoglycerate mutase: gpmA (NELON_11575).

Other genes on the map
  NELON_09960: glycine cleavage system protein H [K02437]

Modules complete in this genome
  Threonine biosynthesis, aspartate => homoserine => threonine (M00018)
